EMBL GEMs Loktanella fryxellensis DSM 16213: Aromatic Acid Breakdown
Organism: Loktanella fryxellensis DSM 16213
3 reactions and 3 genes.
The model file names no subsystems; reactions are grouped by the subsystem or pathway that their identifiers have in BiGG, VMH, KEGG or MetaCyc, so a group may be only a fragment of its pathway.

- H+ [periplasm] + 3 Hydroxyphenylacetic acid [periplasm] => H+ [cytosol] + 3 Hydroxyphenylacetic acid [cytosol]. HPA permease, no gene assigned.
- H+ + NADH + O2 + 3 Hydroxyphenylacetic acid => H2O + NAD+ + 3-4-Dihydroxyphenylacetate in the cytosol. HPA monooxygenase (EC 1.14.14.9), encoded by WP_089905274.1 and WP_089905278.1.
- Phenylacetic acid [extracellular space] <=> Phenylacetic acid [periplasm]. Phenylacetic acid transport via outer membrane porin, encoded by WP_089900555.1.